Pathway: Riboflavin metabolism - Chloroherpeton thalassium
KEGG pathway cts00740
Organism: Chloroherpeton thalassium (Prokaryotes > Bacteria > Chlorobiota > Chloroherpeton)
Projected from a reference pathway through KEGG orthologs, so not all of it need apply to this organism.
Class: Metabolism > Metabolism of cofactors and vitamins

Riboflavin biosynthesis, plants and bacteria, GTP => riboflavin/FMN/FAD (module M00125, complete in this genome):
(1) GTP => 2,5-Diamino-6-(5-phospho-D-ribosylamino)pyrimidin-4(3H)-one. GTP + 4 H2O <=> Formate + 2,5-Diamino-6-(5-phospho-D-ribosylamino)pyrimidin-4(3H)-one + 2 Orthophosphate (R00425, EC 3.5.4.25). Catalysed by 3,4-dihydroxy 2-butanone 4-phosphate synthase / GTP cyclohydrolase II: Ctha_1303.
(2) 2,5-Diamino-6-(5-phospho-D-ribosylamino)pyrimidin-4(3H)-one => 5-Amino-6-(5'-phosphoribosylamino)uracil. 2,5-Diamino-6-(5-phospho-D-ribosylamino)pyrimidin-4(3H)-one + H2O <=> 5-Amino-6-(5'-phosphoribosylamino)uracil + Ammonia (R03459, EC 3.5.4.26). Catalysed by diaminohydroxyphosphoribosylaminopyrimidine deaminase / 5-amino-6-(5-phosphoribosylamino)uracil reductase: Ctha_2078.
(3) 5-Amino-6-(5'-phosphoribosylamino)uracil => 5-Amino-6-(5'-phospho-D-ribitylamino)uracil. 5-Amino-6-(5'-phospho-D-ribitylamino)uracil + NADP+ <=> 5-Amino-6-(5'-phosphoribosylamino)uracil + NADPH + H+ (R03458, EC 1.1.1.193). Catalysed by diaminohydroxyphosphoribosylaminopyrimidine deaminase / 5-amino-6-(5-phosphoribosylamino)uracil reductase: Ctha_2078.
(4) 5-Amino-6-(5'-phospho-D-ribitylamino)uracil => 5-Amino-6-(1-D-ribitylamino)uracil. 5-Amino-6-(5'-phospho-D-ribitylamino)uracil + H2O <=> 5-Amino-6-(1-D-ribitylamino)uracil + Orthophosphate (R07280, EC 3.1.3.104). Catalysed by FMN hydrolase / 5-amino-6-(5-phospho-D-ribitylamino)uracil phosphatase: Ctha_1646.
(5) New starting compound: D-Ribulose 5-phosphate => L-3,4-Dihydroxybutan-2-one 4-phosphate. D-Ribulose 5-phosphate <=> L-3,4-Dihydroxybutan-2-one 4-phosphate + Formate (R07281, EC 4.1.99.12). Catalysed by 3,4-dihydroxy 2-butanone 4-phosphate synthase: Ctha_0748; 3,4-dihydroxy 2-butanone 4-phosphate synthase / GTP cyclohydrolase II: Ctha_1303.
(6) 5-Amino-6-(1-D-ribitylamino)uracil + L-3,4-Dihydroxybutan-2-one 4-phosphate => 6,7-Dimethyl-8-(D-ribityl)lumazine. 5-Amino-6-(1-D-ribitylamino)uracil + L-3,4-Dihydroxybutan-2-one 4-phosphate <=> 6,7-Dimethyl-8-(D-ribityl)lumazine + 2 H2O + Orthophosphate (R04457, EC 2.5.1.78). Catalysed by 6,7-dimethyl-8-ribityllumazine synthase: Ctha_0807.
(7) 6,7-Dimethyl-8-(D-ribityl)lumazine => Riboflavin. 2 6,7-Dimethyl-8-(D-ribityl)lumazine <=> Riboflavin + 5-Amino-6-(1-D-ribitylamino)uracil (R00066, EC 2.5.1.9). Catalysed by riboflavin synthase: Ctha_2077.
(8) Riboflavin => FMN. ATP + Riboflavin <=> ADP + FMN (R00549, EC 2.7.1.26). Catalysed by riboflavin kinase / FMN adenylyltransferase: Ctha_1236.
(9) FMN => FAD. ATP + FMN <=> Diphosphate + FAD (R00161, EC 2.7.7.2). Catalysed by riboflavin kinase / FMN adenylyltransferase: Ctha_1236.

Further reactions:
FMN => Riboflavin. FMN + H2O <=> Riboflavin + Orthophosphate (R00548, EC 3.1.3.102). Catalysed by FMN hydrolase / 5-amino-6-(5-phospho-D-ribitylamino)uracil phosphatase: Ctha_1646.
Reduced FMN => Dimethylbenzimidazole. Reduced FMN + Oxygen <=> Dimethylbenzimidazole + D-Erythrose 4-phosphate + H2O (R09083, EC 1.13.11.79). Catalysed by 5,6-dimethylbenzimidazole synthase: Ctha_2225.
Prenol => Dimethylallyl phosphate. Prenol + ATP <=> Dimethylallyl phosphate + ADP (R12897, EC 2.7.1.-). Catalysed by hydroxyethylthiazole kinase: Ctha_1684.

Compounds on the reference map, across all species:
FAD; GTP; FMN; D-Ribulose 5-phosphate; Dimethylallyl diphosphate; Riboflavin; Ribitol; Reduced riboflavin; 5-Amino-6-(5'-phosphoribosylamino)uracil; 2,5-Diamino-6-(5-phospho-D-ribosylamino)pyrimidin-4(3H)-one; FADH2; Prenol; Lumichrome; Reduced FMN; Dimethylbenzimidazole; 6,7-Dimethyl-8-(D-ribityl)lumazine; 5-Amino-6-(5'-phospho-D-ribitylamino)uracil; 5-Amino-6-(1-D-ribitylamino)uracil; 7-Hydroxy-6-methyl-8-ribityllumazine; L-3,4-Dihydroxybutan-2-one 4-phosphate; 2-Amino-5-formylamino-6-(5-phospho-D-ribosylamino)pyrimidin-4(3H)-one; 2,5-Diamino-6-(5-phospho-D-ribitylamino)pyrimidin-4(3H)-one; Dimethylallyl phosphate; Prenylated FMNH2

Modules complete in this genome:
Riboflavin biosynthesis, plants and bacteria, GTP => riboflavin/FMN/FAD (M00125)

Related pathways:
Pentose phosphate pathway; Pentose and glucuronate interconversions; Purine metabolism; Porphyrin metabolism; Terpenoid backbone biosynthesis
